Organism: Faucicola osloensis. Proteins placed by automatic annotation (unreviewed entries).

Member: D-alanine--D-alanine ligase (EC 6.3.2.4). Genes: ddl (NCTC10465_01931, A0A378QBW7)
  2 D-alanine + ATP = D-alanyl-D-alanine + ADP + phosphate + H(+) [RHEA:11224]
Member: UDP-N-acetylmuramate dehydrogenase (EC 1.3.1.98). Genes: murB (NCTC10465_01047, A0A378Q9D9)
  UDP-N-acetyl-alpha-D-muramate + NADP(+) = UDP-N-acetyl-3-O-(1-carboxyvinyl)-alpha-D-glucosamine + NADPH + H(+) [RHEA:12248]
Member: glutamate racemase (EC 5.1.1.3). Genes: yrpC (NCTC10465_00104, A0A378Q6Q2)
  L-glutamate = D-glutamate [RHEA:12813]
Member: UDP-N-acetylmuramoyl-L-alanine--D-glutamate ligase (EC 6.3.2.9). Genes: murD (NCTC10465_00054, A0A378Q6K8)
  UDP-N-acetyl-alpha-D-muramoyl-L-alanine + D-glutamate + ATP = UDP-N-acetyl-alpha-D-muramoyl-L-alanyl-D-glutamate + ADP + phosphate + H(+) [RHEA:16429]
Member: UDP-N-acetylglucosamine 1-carboxyvinyltransferase (EC 2.5.1.7). Genes: murA (NCTC10465_00621, A0A378Q8Y3)
  phosphoenolpyruvate + UDP-N-acetyl-alpha-D-glucosamine = UDP-N-acetyl-3-O-(1-carboxyvinyl)-alpha-D-glucosamine + phosphate [RHEA:18681]
Member: UDP-N-acetylmuramate--L-alanine ligase (EC 6.3.2.8). Genes: murC (NCTC10465_01932, A0A378QCD1)
  UDP-N-acetyl-alpha-D-muramate + L-alanine + ATP = UDP-N-acetyl-alpha-D-muramoyl-L-alanine + ADP + phosphate + H(+) [RHEA:23372]
Member: UDP-N-acetylmuramoyl-L-alanyl-D-glutamate--2,6-diaminopimelate ligase (EC 6.3.2.13). Genes: murE (NCTC10465_00342, A0A378Q848)
  UDP-N-acetyl-alpha-D-muramoyl-L-alanyl-D-glutamate + meso-2,6-diaminopimelate + ATP = UDP-N-acetyl-alpha-D-muramoyl-L-alanyl-gamma-D-glutamyl-meso-2,6-diaminopimelate + ADP + phosphate + H(+) [RHEA:23676]
Member: peptidoglycan glycosyltransferase (EC 2.4.99.28). Genes: mrdB (NCTC10465_01448, A0A378Q9Z4), mrcB (NCTC10465_01393, A0A378QA55), mrcA_1 (NCTC10465_01717, A0A378QAQ4), mrcA_2 (NCTC10465_01876, A0A378QB50)
  [GlcNAc-(1->4)-Mur2Ac(oyl-L-Ala-gamma-D-Glu-L-Lys-D-Ala-D-Ala)](n)-di-trans,octa-cis-undecaprenyl diphosphate + beta-D-GlcNAc-(1->4)-Mur2Ac(oyl-L-Ala-gamma-D-Glu-L-Lys-D-Ala-D-Ala)-di-trans,octa-cis-undecaprenyl diphosphate = [GlcNAc-(1->4)-Mur2Ac(oyl-L-Ala-gamma-D-Glu-L-Lys-D-Ala-D-Ala)](n+1)-di-trans,octa-cis-undecaprenyl diphosphate + di-trans,octa-cis-undecaprenyl diphosphate + H(+) [RHEA:23708]
Member: UDP-N-acetylmuramoyl-tripeptide--D-alanyl-D-alanine ligase (EC 6.3.2.10). Genes: murF (NCTC10465_00343, A0A378Q7D5)
  D-alanyl-D-alanine + UDP-N-acetyl-alpha-D-muramoyl-L-alanyl-gamma-D-glutamyl-meso-2,6-diaminopimelate + ATP = UDP-N-acetyl-alpha-D-muramoyl-L-alanyl-gamma-D-glutamyl-meso-2,6-diaminopimeloyl-D-alanyl-D-alanine + ADP + phosphate + H(+) [RHEA:28374]
Member: phospho-N-acetylmuramoyl-pentapeptide-transferase (EC 2.7.8.13). Genes: mraY (NCTC10465_00344, A0A0X8K666)
  UDP-N-acetyl-alpha-D-muramoyl-L-alanyl-gamma-D-glutamyl-meso-2,6-diaminopimeloyl-D-alanyl-D-alanine + di-trans,octa-cis-undecaprenyl phosphate = di-trans,octa-cis-undecaprenyl diphospho-N-acetyl-alpha-D-muramoyl-L-alanyl-D-glutamyl-meso-2,6-diaminopimeloyl-D-alanyl-D-alanine + UMP [RHEA:28386]
Member: undecaprenyldiphospho-muramoylpentapeptide beta-N-acetylglucosaminyltransferase (EC 2.4.1.227). Genes: murG_1 (NCTC10465_01933, A0A378QFX0)
  di-trans,octa-cis-undecaprenyl diphospho-N-acetyl-alpha-D-muramoyl-L-alanyl-D-glutamyl-meso-2,6-diaminopimeloyl-D-alanyl-D-alanine + UDP-N-acetyl-alpha-D-glucosamine = di-trans,octa-cis-undecaprenyl diphospho-[N-acetyl-alpha-D-glucosaminyl-(1->4)]-N-acetyl-alpha-D-muramoyl-L-alanyl-D-glutamyl-meso-2,6-diaminopimeloyl-D-alanyl-D-alanine + UDP + H(+) [RHEA:31227]
Other members. Genes: murJ (NCTC10465_00296, A0A378Q6W5), ykuD_1 (NCTC10465_00867, A0A378Q8V1), penA (NCTC10465_01031, A0A378Q930), dacA (NCTC10465_01103, A0A378Q9B2), ybiS (NCTC10465_00554, A0A378Q9C6), ykuD_2 (NCTC10465_00889, A0A378Q9P3)

Pathway: peptidoglycan biosynthesis (cell wall biogenesis) in Faucicola osloensis.
